Oryzalexin S biosynthesis

Organism: Pisum sativum
Source: Plant Reactome R-PSA-1119521; GO: diterpene phytoalexin biosynthetic process (GO:0051502)

Inferred computationally, by protein orthology, from the curated rice pathway; names of forms and residue numbers follow that pathway's proteins.

Parent pathway: Secondary metabolism

Steps:

Step 1. syn-copalyl diphosphate->stemar-13-ene
Reaction: syn-copalyl diphosphate -> stemar-13-ene
Takes place in: plastid stroma
Catalyst: Psat1g015080
Where:
  syn-copalyl diphosphate = 5alpha,9beta,10alpha-labda-8(20),13-dien-15-yl diphosphate

Participating genes (1): Psat1g015080